Carbohydrate-active enzymes of one genome, by CAZy family (locus or protein name [GenBank protein]).
Glycoside Hydrolases (GH) in 30 proteins; GlycosylTransferases (GT) in 37 proteins; Carbohydrate Esterases (CE) in 8 proteins; Carbohydrate-Binding Modules (CBM) in 21 proteins

GH1
  FED53_10730 [QCS53045.1]
GH2
  FED53_12345 [QCS53330.1]
GH3
  FED53_07825 [QCS52532.1]
  FED53_15780 (NagZ) [QCS53946.1]
GH4
  FED53_10080 [QCS52934.1]
GH13
  FED53_16195 (TreC) [QCS54022.1]
  FED53_03035 (PulA) [QCS51657.1]
  FED53_18920 (AmyS) [QCS54489.1]
  FED53_01105 [QCS51317.1]
  FED53_13805 [QCS53587.1]
  FED53_17450 [QCS54249.1]
GH14+CBM20
  FED53_19075 [QCS54518.1]
  FED53_08090 [QCS52581.1]
GH23
  FED53_17160 [QCS54194.1]
GH25
  FED53_07180 [QCS52420.1]
GH32
  FED53_08395 [QCS52635.1]
  FED53_01095 [QCS51315.1]
  FED53_08015 [QCS52567.1]
GH36
  FED53_08330 [QCS52622.1]
GH42
  FED53_17295 [QCS54220.1]
GH68
  FED53_01090 [QCS51314.1]
GH170
  FED53_07815 [QCS52530.1]
GH171
  FED53_07820 [QCS52531.1]
GH176
  FED53_07780 [QCS52524.1]
GHnc
  FED53_00290 [QCS51184.1]
GHnc+GT4
  FED53_04665 [QCS51955.1]
GT1
  FED53_13350 [QCS53509.1]
GT2
  FED53_12245 [QCS54898.1]
  FED53_01155 [QCS51326.1]
  FED53_12770 [QCS53406.1]
  FED53_09615 [QCS52856.1]
  FED53_09560 [QCS52846.1]
  FED53_15645 [QCS53922.1]
GT2+GT2
  FED53_07990 (fragment) [QCS52563.1]
  FED53_07980 [QCS52561.1]
GT4
  FED53_09600 [QCS54865.1]
  FED53_12255 [QCS53315.1]
  FED53_02925 [QCS51635.1]
  FED53_12195 [QCS53304.1]
  FED53_11700 [QCS53215.1]
  FED53_15655 [QCS53924.1]
  FED53_09610 [QCS52855.1]
  FED53_12200 [QCS53305.1]
  FED53_14085 (BshA) [QCS53636.1]
  FED53_11715 [QCS53218.1]
  FED53_12250 [QCS53314.1]
  FED53_01160 [QCS51327.1]
GT5
  FED53_02750 (GlgA) [QCS51602.1]
GT26
  FED53_01625 [QCS51418.1]
GT28
  FED53_09100 [QCS52762.1]
  FED53_09395 [QCS52815.1]
GT32
  FED53_12205 [QCS53306.1]
GT35
  FED53_02755 [QCS51603.1]
GT51
  FED53_09375 [QCS52811.1]
  FED53_01295 [QCS51353.1]
  FED53_17700 [QCS54285.1]
  FED53_14010 [QCS53623.1]
GT119
  FED53_07575 [QCS52492.1]
  FED53_05840 (SpovE) [QCS52174.1]
  FED53_14175 [QCS53652.1]
GT122
  FED53_12240 [QCS53313.1]
GTnc
  FED53_15465 [QCS53889.1]
CE4
  FED53_19975 (PdaB) [QCS54650.1]
  FED53_06545 [QCS52309.1]
  FED53_09385 [QCS52813.1]
  FED53_18880 (PdaA) [QCS54482.1]
  FED53_13020 [QCS53448.1]
  FED53_13225 [QCS53487.1]
CE9
  FED53_15040 (NagA) [QCS53820.1]
CE14
  FED53_14090 (Bshb1) [QCS53637.1]
CBM34+GH13
  FED53_13305 [QCS53501.1]
CBM41+CBM41+CBM48+GH13
  FED53_20355 (PulA) [QCS54968.1]
CBM48+GH13
  FED53_02735 (GlgB) [QCS51599.1]
CBM50
  FED53_07735 (SafA) [QCS54847.1]
  FED53_07020 [QCS52395.1]
  FED53_12445 [QCS53348.1]
  FED53_14430 [QCS53701.1]
  FED53_10710 [QCS53041.1]
  FED53_05405 [QCS52091.1]
  FED53_03975 (SafA) [QCS51831.1]
  FED53_03785 (SpoviD) [QCS51794.1]
  FED53_14620 [QCS53736.1]
CBM50+CBM50
  FED53_11020 [QCS53093.1]
  FED53_16510 [QCS54080.1]
  FED53_09405 [QCS52817.1]
CBM50+CBM50+CBM50
  FED53_11880 [QCS53248.1]
  FED53_01600 [QCS51413.1]
CBM50+CBM50+GH18
  FED53_00710 [QCS51253.1]

Name of this entry: Priestia flexa.